Organism: Arabidopsis thaliana
Source: MapMan bin assignment (PLAZA 5.0)

Genes assigned to this bin (1):
- OHP (one helix protein)

MapMan bin: Photosynthesis > photophosphorylation > photosystem II > assembly > HCF244-OHP assembly factor complex > component OHP1
Identifier: 1.1.1.3.7.2
Parent bin: Photosynthesis > photophosphorylation > photosystem II > assembly > HCF244-OHP assembly factor complex
